One subsystem of Gut microbiome atlas model msp_0930, a genome-scale metabolic model of unclassified Lachnospiraceae (metagenomic species pangenome msp_0930): 3 reactions.
The model file names no subsystems; reactions are grouped by the subsystem or pathway that their identifiers have in BiGG, VMH, KEGG or MetaCyc, so a group may be only a fragment of its pathway.

- H2O + NAD + Indoleacetaldehyde -> NADH + 2 H+ + Indoleacetate in the cytosol. Indole-3-acetaldehyde:NAD+ oxidoreductase (EC 1.2.1.3), no gene assigned.
- 2 H2O + 3-Indoleacetonitrile <-> NH3 + Indoleacetate in the cytosol. 3-Indoleacetonitrile aminohydrolase (EC 3.5.5.1), no gene assigned.
- H2O + NAD + 5-Hydroxyindoleacetaldehyde -> NADH + 2 H+ + 5-Hydroxyindoleacetate in the cytosol. 5-Hydroxyindoleacetaldehyde:NAD+ oxidoreductase (EC 1.2.1.3), no gene assigned.

Subsystem: Tryptophan metabolism